A KEGG organism pathway
Organism: Ixodes scapularis (black-legged tick) (Eukaryotes > Animals > other Arthropods > Chelicerates)
Projected from a reference pathway through KEGG orthologs, so not all of it need apply to this organism.

Reactions:
* 2-Aminoethylphosphonate => CMP-2-aminoethylphosphonate. CTP + 2-Aminoethylphosphonate <=> Diphosphate + CMP-2-aminoethylphosphonate (R04247, EC 2.7.7.14). Catalysed by ethanolamine-phosphate cytidylyltransferase: Pect (8041206).
* CMP-2-aminoethylphosphonate => Diacylglyceryl-2-aminoethylphosphonate. CMP-2-aminoethylphosphonate + 1,2-Diacyl-sn-glycerol <=> CMP + Diacylglyceryl-2-aminoethylphosphonate (R04920, EC 2.7.8.1). Catalysed by ethanolaminephosphotransferase: 8031077.

The pathway described above: Phosphonate and phosphinate metabolism - Ixodes scapularis (black-legged tick)
KEGG pathway isc00440
Class: Metabolism > Metabolism of other amino acids
